Organism: Spirodela polyrhiza
Source: MapMan bin assignment (MapMan store resource 545)

Component RPA1 (3):
spipo0g0015300, spipo2g0085400, spipo4g0001200

Component RPA2 (1):
spipo10g0010000

Component RPA3 (1):
spipo14g0007400

MapMan bin: Cell division > meiotic recombination > DNA strand exchange > RPA presynaptic filament assembly factor complex
Identifier: 13.3.4.4
Parent bin: Cell division > meiotic recombination > DNA strand exchange
Child terms with annotated genes: Cell division > meiotic recombination > DNA strand exchange > RPA presynaptic filament assembly factor complex > component RPA1 (3); Cell division > meiotic recombination > DNA strand exchange > RPA presynaptic filament assembly factor complex > component RPA2 (1); Cell division > meiotic recombination > DNA strand exchange > RPA presynaptic filament assembly factor complex > component RPA3 (1)
